Tetrahydrofolate biosynthesis in Pseudoatta argentina

Class: Cofactor biosynthesis. Proteins placed by automatic annotation (unreviewed entries).

Sub-pathway: 5,6,7,8-tetrahydrofolate from 7,8-dihydrofolate
Step 1 of 1: dihydrofolate reductase (EC 1.5.1.3). Genes: Dhfr (G6Z78_0012119, A0A836EPY8)
  (6S)-5,6,7,8-tetrahydrofolate + NADP(+) = 7,8-dihydrofolate + NADPH + H(+) [RHEA:15009]
